EMBL GEMs Truepera radiovictrix DSM 17093: Reactions with no subsystem
Organism: Truepera radiovictrix DSM 17093
18 reactions and 11 genes.

reaction | equation | compartment | EC | gene rule | PMID
L-alanine dehydrogenase | H+ + NADH + Ammonium + Pyruvate → L-Alanine + H2O + NAD+ | cytosol | 1.4.1.1 | WP_013178968.1 | -
Biomass reaction | 0.000215957 10-Formyltetrahydrofolate + 0.497466 L-Alanine + 0.000215957 S-Adenosyl-L-methionine + 0.286451 L-Arginine + 0.233442 L-Asparagine + 0.233442 L-Aspartate + 52.4155 ATP + 0.00504062 Calcium + 0.00504062 Chloride + 0.000557809 CoA + 9.68419e-05 Co2+ + 0.129292 CTP + 0.000686609 Cu2+ + 0.0886878 L-Cysteine + 0.0253397 DATP + 0.0261638 DCTP + 0.0261638 DGTP + 0.0253397 DTTP + 0.000215957 FAD + 0.00650293 Fe2+ + 0.00756142 Fe3+ + 0.254849 L-Glutamine + 0.254849 L-Glutamate + 0.59329 Glycine + 0.208303 GTP + 47.0666 H2O + 0.0917461 L-Histidine + 0.281354 L-Isoleucine + 0.189029 Potassium + 0.436303 L-Leucine + 0.332324 L-Lysine + 0.148832 L-Methionine + 0.00840103 Magnesium + 0.000215957 5,10-Methylenetetrahydrofolate + 0.000669178 Mn2+ + 9.68419e-05 Menaquinol 8 + 0.00177318 NAD+ + 0.000432883 NADP+ + 0.179414 L-Phenylalanine + 0.214074 L-Proline + 0.000215957 Pyridoxal 5'-phosphate + 0.000215957 Riboflavin + 0.208977 L-Serine + 0.004201 Sulfate + 0.000215957 5,6,7,8-Tetrahydrofolate + 0.000215957 Thiamine diphosphate + 0.245675 L-Threonine + 0.0550478 L-Tryptophan + 0.133541 L-Tyrosine + 0.0968419 Undecaprenyl-diphospho-N-acetylmuramoyl-(N-acetylglucosamine)-L-ala-D-glu-meso-2,6-diaminopimeloyl-D-ala-D-ala + 0.139553 UTP + 0.409798 L-Valine + 0.000330231 Zinc → 52.2462 ADP + 52.2462 H+ + 52.242 Phosphate + 0.749462 Diphosphate | cytosol | - | - | -
3 hydroxyacyl CoA dehydratase  3 hydroxydodecanoyl CoA | (S)-3-Hydroxydodecanoyl-CoA ⇌ H2O + Trans Dodec 2 enoyl CoA | cytosol | - | WP_013178176.1 | -
3 hydroxyacyl CoA dehydrogenase  acetoacetyl CoA | Acetoacetyl-CoA + H+ + NADH ⇌ NAD+ + S 3 Hydroxybutyryl CoA | cytosol | - | WP_013178175.1 | -
3 hydroxyacyl CoA dehydratase  3 hydroxybutanoyl CoA | S 3 Hydroxybutyryl CoA ⇌ Crotonoyl-CoA + H2O | cytosol | - | WP_013178176.1 | -
IMP cyclohydrolase | 5-Formamido-1-(5-phospho-D-ribosyl)imidazole-4-carboxamide → H2O + IMP | cytosol | 3.5.4.10 | WP_013176599.1 | -
Acetohydroxy acid isomeroreductase | (S)-2-Acetolactate + H+ + NADPH → (R)-2,3-Dihydroxy-3-methylbutanoate + NADP+ | cytosol | 1.1.1.86 | WP_013176726.1 | -
3-ketoacyl-CoA thiolase | 3-Oxohexanoyl-CoA + CoA → Acetyl-CoA + Butanoyl-CoA | cytosol | 2.3.1.9 | WP_013178463.1 or WP_013179202.1 | -
3-ketoacyl-CoA thiolase | 3-Oxooctanoyl-CoA + CoA → Acetyl-CoA + Hexanoyl-CoA (n-C6:0CoA) | cytosol | 2.3.1.9 | WP_013179202.1 | -
3-ketoacyl-CoA thiolase | 3-Oxodecanoyl-CoA + CoA → Acetyl-CoA + Octanoyl-CoA (n-C8:0CoA) | cytosol | 2.3.1.9 | WP_013179202.1 | -
3-ketoacyl-CoA thiolase | 3-Oxododecanoyl-CoA + CoA → Acetyl-CoA + Decanoyl-CoA (n-C10:0CoA) | cytosol | 2.3.1.9 | WP_013179202.1 | -
3-ketoacyl-CoA thiolase | 3-Oxotetradecanoyl-CoA + CoA → Acetyl-CoA + Dodecanoyl-CoA (n-C12:0CoA) | cytosol | 2.3.1.9 | WP_013179202.1 | -
3-ketoacyl-CoA thiolase | 3-Oxohexadecanoyl-CoA + CoA → Acetyl-CoA + Tetradecanoyl-CoA (n-C14:0CoA) | cytosol | 2.3.1.9 | WP_013179202.1 | -
Methylmalonate semialdehyde dehydrogenase | CoA + NAD+ + 2R 2 Methyl 3 oxopropanoate → CO2 + NADH + Propanoyl-CoA | cytosol | - | WP_013177720.1 | -
Phosphoglycerate kinase | 3-Phospho-D-glyceroyl phosphate + ADP ⇌ 3-Phospho-D-glycerate + ATP | cytosol | - | WP_013178792.1 | -
Phosphoglycerate mutase | 3-Phospho-D-glycerate ⇌ D-Glycerate 2-phosphate | cytosol | 5.4.2.12 | WP_013176687.1 | -
PPGKr | D-Glucose 6-phosphate + H2O → D-Glucose + Phosphate | cytosol | 3.1.3.9 | WP_013179394.1 | -
SCYSSL | 2 Reduced glutathione + S-Sulfo-L-cysteine ⇌ L-Cysteine + Oxidized glutathione + H+ + Sulfite | cytosol | - | - | -